Pathway: Phenylalanine, tyrosine and tryptophan biosynthesis - Anaerotignum propionicum
KEGG pathway cpro00400
Organism: Anaerotignum propionicum (Prokaryotes > Bacteria > Clostridia > Anaerotignum)
Derived from the reference map by orthology, which does not show that the pathway is active here.
Class: Metabolism > Amino acid metabolism

## Tryptophan biosynthesis, chorismate => tryptophan (module M00023, complete in this genome)
Step 1: Chorismate => Anthranilate. Chorismate + Ammonia <=> Anthranilate + Pyruvate + H2O (R00985, EC 4.1.3.27). Catalysed by anthranilate synthase component I: trpE (CPRO_25730); anthranilate synthase component II: pabA (CPRO_25720). Alternatively: Chorismate + L-Glutamine <=> Anthranilate + Pyruvate + L-Glutamate (R00986, EC 4.1.3.27). Catalysed by anthranilate synthase component I: trpE; anthranilate synthase component II: pabA.
Step 2: Anthranilate <=> N-(5-Phospho-D-ribosyl)anthranilate. N-(5-Phospho-D-ribosyl)anthranilate + Diphosphate <=> Anthranilate + 5-Phospho-alpha-D-ribose 1-diphosphate (R01073, EC 2.4.2.18). Catalysed by anthranilate phosphoribosyltransferase: trpD (CPRO_25710).
Step 3: N-(5-Phospho-D-ribosyl)anthranilate <=> 1-(2-Carboxyphenylamino)-1-deoxy-D-ribulose 5-phosphate (R03509, EC 5.3.1.24). Catalysed by phosphoribosylanthranilate isomerase: trpF (CPRO_25690).
Step 4: 1-(2-Carboxyphenylamino)-1-deoxy-D-ribulose 5-phosphate <=> Indoleglycerol phosphate. 1-(2-Carboxyphenylamino)-1-deoxy-D-ribulose 5-phosphate <=> Indoleglycerol phosphate + CO2 + H2O (R03508, EC 4.1.1.48). Catalysed by indole-3-glycerol phosphate synthase: trpC (CPRO_25700).
Step 5: Indoleglycerol phosphate <=> L-Tryptophan. L-Serine + Indoleglycerol phosphate <=> L-Tryptophan + D-Glyceraldehyde 3-phosphate + H2O (R02722, EC 4.2.1.20). Catalysed by tryptophan synthase alpha chain: trpA (CPRO_25670); tryptophan synthase beta chain: trpB_2 (CPRO_25680); tryptophan synthase beta chain: trpB_1 (CPRO_02500).

## Shikimate pathway, phosphoenolpyruvate + erythrose-4P => chorismate (module M00022, partly present)
Step 1: Phosphoenolpyruvate + D-Erythrose 4-phosphate => 2-Dehydro-3-deoxy-D-arabino-heptonate 7-phosphate. Phosphoenolpyruvate + D-Erythrose 4-phosphate + H2O <=> 2-Dehydro-3-deoxy-D-arabino-heptonate 7-phosphate + Orthophosphate (R01826, EC 2.5.1.54). Catalysed by 3-deoxy-7-phosphoheptulonate synthase: aroF (CPRO_11810).
Step 2: 2-Dehydro-3-deoxy-D-arabino-heptonate 7-phosphate => 3-Dehydroquinate. 2-Dehydro-3-deoxy-D-arabino-heptonate 7-phosphate <=> 3-Dehydroquinate + Orthophosphate (R03083, EC 4.2.3.4). Catalysed by 3-dehydroquinate synthase: aroB (CPRO_11830).
Step 3: 3-Dehydroquinate <=> 3-Dehydroshikimate. 3-Dehydroquinate <=> 3-Dehydroshikimate + H2O (R03084, EC 4.2.1.10). Catalysed by 3-dehydroquinate dehydratase II: aroQ (CPRO_11870).
Step 4: 3-Dehydroshikimate <=> Shikimate. Reaction R02413. No gene is listed for this step.
Step 5: Shikimate => Shikimate 3-phosphate. Reaction R02412. No gene is listed for this step.
Step 6: Shikimate 3-phosphate <=> 5-O-(1-Carboxyvinyl)-3-phosphoshikimate. Phosphoenolpyruvate + Shikimate 3-phosphate <=> Orthophosphate + 5-O-(1-Carboxyvinyl)-3-phosphoshikimate (R03460, EC 2.5.1.19). Catalysed by 3-phosphoshikimate 1-carboxyvinyltransferase: aroA (CPRO_11840).
Step 7: 5-O-(1-Carboxyvinyl)-3-phosphoshikimate => Chorismate. 5-O-(1-Carboxyvinyl)-3-phosphoshikimate <=> Chorismate + Orthophosphate (R01714, EC 4.2.3.5). Catalysed by chorismate synthase: aroC (CPRO_11850).

## Phenylalanine biosynthesis, chorismate => phenylpyruvate => phenylalanine (module M00024, partly present)
Step 1: Chorismate <=> Prephenate (R01715, EC 5.4.99.5). Catalysed by chorismate mutase: CPRO_04600; chorismate mutase / prephenate dehydratase: pheA (CPRO_11860).
Step 2: Prephenate => Phenylpyruvate. Prephenate <=> Phenylpyruvate + H2O + CO2 (R01373, EC 4.2.1.51). Catalysed by chorismate mutase / prephenate dehydratase: pheA.
Step 3: Phenylpyruvate <=> L-Phenylalanine. L-Phenylalanine + 2-Oxoglutarate <=> Phenylpyruvate + L-Glutamate (R00694, EC 2.6.1.1, 2.6.1.9). Catalysed by aspartate aminotransferase: CPRO_07280, CPRO_24940; histidinol-phosphate aminotransferase: hisC (CPRO_06120); aspartate aminotransferase: aspC_1 (CPRO_11880), aspC_2 (CPRO_15860).

## Tyrosine biosynthesis, chorismate => HPP => tyrosine (module M00025, partly present)
Step 1: Chorismate <=> Prephenate. Reaction R01715 (CPRO_04600, pheA), as in step 1 of module M00024.
Step 2: Prephenate <=> 3-(4-Hydroxyphenyl)pyruvate. Prephenate + NAD+ <=> 3-(4-Hydroxyphenyl)pyruvate + CO2 + NADH + H+ (R01728, EC 1.3.1.12). Catalysed by prephenate dehydrogenase: CPRO_11820.
Step 3: 3-(4-Hydroxyphenyl)pyruvate <=> L-Tyrosine. L-Tyrosine + 2-Oxoglutarate <=> 3-(4-Hydroxyphenyl)pyruvate + L-Glutamate (R00734, EC 2.6.1.1, 2.6.1.9). Catalysed by aspartate aminotransferase: CPRO_07280, CPRO_24940; histidinol-phosphate aminotransferase: hisC; aspartate aminotransferase: aspC_1, aspC_2.

## Further reactions
L-Arogenate => L-Phenylalanine. L-Arogenate <=> L-Phenylalanine + H2O + CO2 (R00691, EC 4.2.1.51). Catalysed by chorismate mutase / prephenate dehydratase: pheA.
Indoleglycerol phosphate <=> Indole. Indoleglycerol phosphate <=> Indole + D-Glyceraldehyde 3-phosphate (R02340, EC 4.2.1.20). Catalysed by tryptophan synthase alpha chain: trpA; tryptophan synthase beta chain: trpB_2; tryptophan synthase beta chain: trpB_1.
Indole => L-Tryptophan. L-Serine + Indole <=> L-Tryptophan + H2O (R00674, EC 4.2.1.20). Catalysed by tryptophan synthase alpha chain: trpA; tryptophan synthase beta chain: trpB_2; tryptophan synthase beta chain: trpB_1.

## Modules complete in this genome
Tryptophan biosynthesis, chorismate => tryptophan (M00023)
